Pathway: Glycine, serine and threonine metabolism - Tistrella bauzanensis L16
KEGG pathway tbj00260
Organism: Tistrella bauzanensis L16
Projected from a reference pathway through KEGG orthologs, so not all of it need apply to this organism.
Only part of this genome's gene assignments is listed here.
Class: Metabolism > Amino acid metabolism

Glycine cleavage system (module M00621, partly present):
(1) Glycine + Lipoylprotein => [Protein]-S8-aminomethyldihydrolipoyllysine + CO2. Reaction R03425.
(2) [Protein]-S8-aminomethyldihydrolipoyllysine + Tetrahydrofolate <=> Dihydrolipoylprotein + 5,10-Methylenetetrahydrofolate + Ammonia (R04125, EC 2.1.2.10). Catalysed by glycine cleavage system T protein (aminomethyltransferase): gcvT (P7L64_05625).
(3) Dihydrolipoylprotein => Lipoylprotein. Dihydrolipoylprotein + NAD+ <=> Lipoylprotein + NADH + H+ (R03815, EC 1.8.1.4). Catalysed by dihydrolipoyl dehydrogenase: lpdA (P7L64_13655), lpdA (P7L64_21530), lpdA (P7L64_22725).
(4) From the substrate of step 2: Glycine + Tetrahydrofolate => Ammonia + 5,10-Methylenetetrahydrofolate. Glycine + Tetrahydrofolate + NAD+ <=> 5,10-Methylenetetrahydrofolate + Ammonia + CO2 + NADH + H+ (R01221, EC 1.4.1.27). Catalysed by dihydrolipoyl dehydrogenase: lpdA; glycine cleavage system T protein (aminomethyltransferase): gcvT.
